Pentose phosphate pathway in Prevotella saccharolytica JCM 17484
Subsystem of EMBL GEMs Prevotella saccharolytica JCM 17484, a genome-scale metabolic model of Prevotella saccharolytica JCM 17484. It holds 9 reactions and 6 genes.
The model file names no subsystems; reactions are grouped by the subsystem or pathway that their identifiers have in BiGG, VMH, KEGG or MetaCyc, so a group may be only a fragment of its pathway.

1. 2-dehydro-3-deoxy-phosphogluconate aldolase, EC 4.1.2.55
   2-Dehydro-3-deoxy-D-gluconate 6-phosphate => Glyceraldehyde 3-phosphate + Pyruvate  (cytosol)
   Genes: WP_025798688.1

2. Glucose 6-phosphate dehydrogenase, EC 1.1.1.49
   D-Glucose 6-phosphate + NADP+ <=> 6-phospho-D-glucono-1,5-lactone + H+ + NADPH  (cytosol)

3. 6-phosphogluconolactonase, EC 3.1.1.31
   6-phospho-D-glucono-1,5-lactone + H2O => 6-Phospho-D-gluconate + H+  (cytosol)
   Genes: WP_025797886.1

4. Phosphogluconate dehydrogenase, EC 1.1.1.44
   6-Phospho-D-gluconate + NADP+ => CO2 + NADPH + D-Ribulose 5-phosphate  (cytosol)

5. Ribulose 5-phosphate 3-epimerase, EC 5.1.3.1
   D-Ribulose 5-phosphate <=> D-Xylulose 5-phosphate  (cytosol)
   Genes: WP_025798396.1

6. Ribose-5-phosphate isomerase, EC 5.3.1.6
   Alpha-D-Ribose 5-phosphate <=> D-Ribulose 5-phosphate  (cytosol)
   Genes: WP_025799260.1

7. Glucose 6 phosphate isomerase, EC 5.3.1.9
   D-Glucose 6-phosphate <=> Beta D glucose 6 phosphate  (cytosol)
   Genes: WP_025798224.1

8. Phosphofructokinase (s7p), EC 2.7.1.11
   ATP + Sedoheptulose 7-phosphate => ADP + H+ + Sedoheptulose 1,7-bisphosphate  (cytosol)
   Genes: WP_025798390.1

9. Sedoheptulose-bisphosphatase, EC 3.1.3.37
   H2O + Sedoheptulose 1,7-bisphosphate => Phosphate + Sedoheptulose 7-phosphate  (cytosol)